IMP biosynthesis via salvage pathway in Pedobacter africanus

Class: Purine metabolism. Proteins placed by automatic annotation (unreviewed entries).

Sub-pathway: IMP from hypoxanthine
Step 1 of 1: hypoxanthine phosphoribosyltransferase (EC 2.4.2.8). Genes: SAMN04488524_2162 (A0A1W2BA89)
  IMP + diphosphate = hypoxanthine + 5-phospho-alpha-D-ribose 1-diphosphate [RHEA:17973]
  GMP + diphosphate = guanine + 5-phospho-alpha-D-ribose 1-diphosphate [RHEA:25424]
